# Lipoic acid metabolism - Bifidobacterium asteroides
KEGG pathway bast00785
Organism: Bifidobacterium asteroides (Prokaryotes > Bacteria > Actinomycetota > Bifidobacterium)
Derived from the reference map by orthology, which does not show that the pathway is active here.
Class: Metabolism > Metabolism of cofactors and vitamins

## Reactions
- Enzyme N6-(dihydrolipoyl)lysine <=> Enzyme N6-(lipoyl)lysine. Enzyme N6-(dihydrolipoyl)lysine + NAD+ <=> Enzyme N6-(lipoyl)lysine + NADH + H+ (R07618, EC 1.8.1.4). Catalysed by dihydrolipoyl dehydrogenase: BAST_1062.
- Dihydrolipoylprotein <=> Lipoylprotein. Dihydrolipoylprotein + NAD+ <=> Lipoylprotein + NADH + H+ (R03815, EC 1.8.1.4). Catalysed by dihydrolipoyl dehydrogenase: BAST_1062.
- (R)-Lipoate => Lipoyl-AMP. ATP + (R)-Lipoate <=> Diphosphate + Lipoyl-AMP (R07770, EC 6.3.1.20). Catalysed by lipoate---protein ligase: BAST_0394.
- Octanoic acid => [Lipoyl-carrier protein E2]-N6-octanoyl-L-lysine. ATP + Octanoic acid + Lipoyl-carrier protein E2 <=> [Lipoyl-carrier protein E2]-N6-octanoyl-L-lysine + AMP + Diphosphate (R12429, EC 6.3.1.20). Catalysed by lipoate---protein ligase: BAST_0394.
- (R)-Lipoate => Lipoylprotein. ATP + (R)-Lipoate + Glycine cleavage system H <=> Lipoylprotein + AMP + Diphosphate (R12433, EC 6.3.1.20). Catalysed by lipoate---protein ligase: BAST_0394.
- Dihydrolipoate => Dihydrolipoyl-AMP. ATP + Dihydrolipoate <=> Dihydrolipoyl-AMP + Diphosphate (R12434). Catalysed by lipoate---protein ligase: BAST_0394.
- (R)-Lipoate => Enzyme N6-(lipoyl)lysine. ATP + (R)-Lipoate + Lipoyl-carrier protein E2 <=> Enzyme N6-(lipoyl)lysine + AMP + Diphosphate (R12449, EC 6.3.1.20). Catalysed by lipoate---protein ligase: BAST_0394.

## Other genes on the map
- BAST_0389: glycine cleavage system H protein [K02437]
